Organism: Paracoccus aurantiacus. Proteins placed by automatic annotation (unreviewed entries).

Member: D-alanine--D-alanine ligase (EC 6.3.2.4). Genes: ddl (FQV27_05425, A0A5C6SA53)
  2 D-alanine + ATP = D-alanyl-D-alanine + ADP + phosphate + H(+) [RHEA:11224]
Member: UDP-N-acetylmuramate dehydrogenase (EC 1.3.1.98). Genes: murB (FQV27_05445, A0A5C6SA74)
  UDP-N-acetyl-alpha-D-muramate + NADP(+) = UDP-N-acetyl-3-O-(1-carboxyvinyl)-alpha-D-glucosamine + NADPH + H(+) [RHEA:12248]
Member: glutamate racemase (EC 5.1.1.3). Genes: murI (FQV27_03955, A0A5C6S9E8)
  L-glutamate = D-glutamate [RHEA:12813]
Member: UDP-N-acetylmuramoyl-L-alanine--D-glutamate ligase (EC 6.3.2.9). Genes: murD (FQV27_08250, A0A5C6S6F3)
  UDP-N-acetyl-alpha-D-muramoyl-L-alanine + D-glutamate + ATP = UDP-N-acetyl-alpha-D-muramoyl-L-alanyl-D-glutamate + ADP + phosphate + H(+) [RHEA:16429]
Member: UDP-N-acetylglucosamine 1-carboxyvinyltransferase (EC 2.5.1.7). Genes: murA (FQV27_11780, A0A5C6S1C8)
  phosphoenolpyruvate + UDP-N-acetyl-alpha-D-glucosamine = UDP-N-acetyl-3-O-(1-carboxyvinyl)-alpha-D-glucosamine + phosphate [RHEA:18681]
Member: UDP-N-acetylmuramate--L-alanine ligase (EC 6.3.2.8). Genes: murC (FQV27_05455, A0A5C6SA01)
  UDP-N-acetyl-alpha-D-muramate + L-alanine + ATP = UDP-N-acetyl-alpha-D-muramoyl-L-alanine + ADP + phosphate + H(+) [RHEA:23372]
Member: UDP-N-acetylmuramoyl-L-alanyl-D-glutamate--2,6-diaminopimelate ligase (EC 6.3.2.13). Genes: murE (FQV27_08230, A0A5C6S8I4)
  UDP-N-acetyl-alpha-D-muramoyl-L-alanyl-D-glutamate + meso-2,6-diaminopimelate + ATP = UDP-N-acetyl-alpha-D-muramoyl-L-alanyl-gamma-D-glutamyl-meso-2,6-diaminopimelate + ADP + phosphate + H(+) [RHEA:23676]
Member: peptidoglycan glycosyltransferase (EC 2.4.99.28). Genes: mtgA (FQV27_14250, A0A5C6S1P1), rodA (FQV27_11275, A0A5C6S404), FQV27_07260 (A0A5C6S5M0), FQV27_02375 (A0A5C6S8N4), pbpC (FQV27_00615, A0A5C6SBB1)
  [GlcNAc-(1->4)-Mur2Ac(oyl-L-Ala-gamma-D-Glu-L-Lys-D-Ala-D-Ala)](n)-di-trans,octa-cis-undecaprenyl diphosphate + beta-D-GlcNAc-(1->4)-Mur2Ac(oyl-L-Ala-gamma-D-Glu-L-Lys-D-Ala-D-Ala)-di-trans,octa-cis-undecaprenyl diphosphate = [GlcNAc-(1->4)-Mur2Ac(oyl-L-Ala-gamma-D-Glu-L-Lys-D-Ala-D-Ala)](n+1)-di-trans,octa-cis-undecaprenyl diphosphate + di-trans,octa-cis-undecaprenyl diphosphate + H(+) [RHEA:23708]
Member: UDP-N-acetylmuramoyl-tripeptide--D-alanyl-D-alanine ligase (EC 6.3.2.10). Genes: murF (FQV27_08235, A0A5C6S6T8)
  D-alanyl-D-alanine + UDP-N-acetyl-alpha-D-muramoyl-L-alanyl-gamma-D-glutamyl-meso-2,6-diaminopimelate + ATP = UDP-N-acetyl-alpha-D-muramoyl-L-alanyl-gamma-D-glutamyl-meso-2,6-diaminopimeloyl-D-alanyl-D-alanine + ADP + phosphate + H(+) [RHEA:28374]
Member: phospho-N-acetylmuramoyl-pentapeptide-transferase (EC 2.7.8.13). Genes: mraY (FQV27_08240, A0A5C6S913)
  UDP-N-acetyl-alpha-D-muramoyl-L-alanyl-gamma-D-glutamyl-meso-2,6-diaminopimeloyl-D-alanyl-D-alanine + di-trans,octa-cis-undecaprenyl phosphate = di-trans,octa-cis-undecaprenyl diphospho-N-acetyl-alpha-D-muramoyl-L-alanyl-D-glutamyl-meso-2,6-diaminopimeloyl-D-alanyl-D-alanine + UMP [RHEA:28386]
Member: undecaprenyldiphospho-muramoylpentapeptide beta-N-acetylglucosaminyltransferase (EC 2.4.1.227). Genes: murG (FQV27_05460, A0A5C6S9W6)
  di-trans,octa-cis-undecaprenyl diphospho-N-acetyl-alpha-D-muramoyl-L-alanyl-D-glutamyl-meso-2,6-diaminopimeloyl-D-alanyl-D-alanine + UDP-N-acetyl-alpha-D-glucosamine = di-trans,octa-cis-undecaprenyl diphospho-[N-acetyl-alpha-D-glucosaminyl-(1->4)]-N-acetyl-alpha-D-muramoyl-L-alanyl-D-glutamyl-meso-2,6-diaminopimeloyl-D-alanyl-D-alanine + UDP + H(+) [RHEA:31227]
Other members. Genes: FQV27_17580 (A0A5C6RQA3), FQV27_17575 (A0A5C6RSA7), FQV27_17485 (A0A5C6RSP0), FQV27_17585 (A0A5C6RT65), FQV27_12885 (A0A5C6S0Z7), murJ (FQV27_09720, A0A5C6S3N8), FQV27_10815 (A0A5C6S4H8), FQV27_06615 (A0A5C6S4P0), FQV27_08660 (A0A5C6S4Y0), FQV27_06730 (A0A5C6S5D0), FQV27_06850 (A0A5C6S5W2), FQV27_01810 (A0A5C6S6W8), FQV27_07170 (A0A5C6S7R1), FQV27_02225 (A0A5C6S860), FQV27_05690 (A0A5C6S923), FQV27_01825 (A0A5C6S940), FQV27_02735 (A0A5C6SA98)

Pathway: peptidoglycan biosynthesis (cell wall biogenesis) in Paracoccus aurantiacus.
